Organism: Citrobacter youngae ATCC 29220
Category: Metabolite Pathway / Metabolic
Propagated by homology from SMP0002036

Summary:
E. coli K-12 can utilize six existing hexitols as source of carbon and energy. Hexitols can enter bacterial cell by specific phosphotransferase system, which is consisted of mannose permease IID component, mannose permease IIC component and PTS system mannose-specific EIIAB component. Sorbitol-6-phosphate will be converted to fructose 6-phosphate by sorbitol-6-phosphate dehydrogenase with cofactor NAD. Sorbitol-6-phosphate will be transformed into β-D-Fructose 6-phosphate spontaneously, which the later product will undergo glycolysis I.

Reactions among these elements:
1. Fructose 6-phosphate <=> β-D-Fructose 6-phosphate

Proteins:
3-oxoacyl-[acyl-carrier-protein] reductase; Phosphocarrier protein HPr

Genes in the diagram:
fabG, ptsH, CIT292_09299, CIT292_09298, CIT292_10767

Compounds and other labels in the diagram:
Fructose 6-phosphate; Hydrogen Ion; NAD; NADH; Sorbitol-6-phosphate; β-D-Fructose 6-phosphate

Pathway: D-Sorbitol Degradation II (SMP0341278)